One subsystem of EMBL GEMs Psychromonas ingrahamii 37, a genome-scale metabolic model of Psychromonas ingrahamii 37: 3 reactions and 3 genes.
The model file names no subsystems; reactions are grouped by the subsystem or pathway that their identifiers have in BiGG, VMH, KEGG or MetaCyc, so a group may be only a fragment of its pathway.

- Nicotinamide adenine dinucleotide + R Acetoin -> H+ + Nicotinamide adenine dinucleotide - reduced + Diacetyl in the cytosol. Acetoin dehydrogenase (EC 1.1.1.303), encoded by WP_011770822.1.
- Nicotinamide adenine dinucleotide phosphate + R Acetoin -> H+ + Nicotinamide adenine dinucleotide phosphate - reduced + Diacetyl in the cytosol. Acetoin dehydrogenase, encoded by WP_011770822.1.
- CO2 + H2O <-> H+ + Bicarbonate in the cytosol. HCO3 equilibration reaction (EC 4.2.1.1), encoded by WP_011768810.1 or WP_011769899.1 (can also be spontaneous).

Genes: WP_011770822.1, WP_011768810.1, WP_011769899.1

Subsystem: Butanoate metabolism